Pantothenate and CoA biosynthesis in Gardnerella greenwoodii 00703Dmash
Subsystem of 698960.3 (emmamglass/Gardnerella_Pangenome), a genome-scale metabolic model of Gardnerella greenwoodii 00703Dmash. It holds 8 reactions and 6 genes.
The model file names no subsystems; reactions are grouped by the subsystem or pathway that their identifiers have in BiGG, VMH, KEGG or MetaCyc, so a group may be only a fragment of its pathway.
The model names genes by KEGG entries, such as gva:HMPREF0424_1043. These are probably homologs, not this organism's own genes.

1. Acetolactate Synthase (rxn33164_c), EC 2.2.1.6
   2 Pyruvate + H+ => ALCTT + CO2  (cytosol)
   Genes: gva:HMPREF0424_1043

2. ATP:pantothenate 4'-phosphotransferase (rxn02128_c), EC 2.7.1.33, 2.7.1.34
   Pantetheine + ATP <=> Phosphopantetheine + ADP + H+  (cytosol)
   Genes: gva:HMPREF0424_1063

3. Pantetheine-Phosphate Adenylyltransferase (rxn32643_c), EC 2.7.7.3
   Phosphopantetheine + ATP => PPi + Dephospho-CoA  (cytosol)
   Genes: gva:HMPREF0424_0332

4. Dephospho-Coa Kinase (rxn33067_c), EC 2.7.1.24
   Dephospho-CoA + ATP => ADP + CoA + H+  (cytosol)
   Genes: gva:HMPREF0424_0605

5. ATP:pantothenate 4'-phosphotransferase (rxn12510_c), EC 2.7.1.33
   PAN + ATP <=> 4-phosphopantothenate + ADP + H+  (cytosol)
   Genes: gva:HMPREF0424_1063

6. ATP:pantothenate 4'-phosphotransferase (rxn03047_c), EC 2.7.1.33
   N-Pantothenoylcysteine + ATP <=> (R)-4'-Phosphopantothenoyl-L-cysteine + ADP + H+  (cytosol)
   Genes: gva:HMPREF0424_1063

7. CoA:apo-[acyl-carrier-protein] pantetheinephosphotransferase (rxn06023_c), EC 2.7.8.-, 2.7.8.7
   apo-ACP + CoA <=> Adenosine 3-5-bisphosphate + ACP  (cytosol)
   Genes: gva:HMPREF0424_1194

8. (R)-Pantoate:NADP+ 2-oxidoreductase (rxn37906_c), EC 1.1.1.169
   Pantoate + NADP <=> 2-Dehydropantoate + NADPH + H+  (cytosol)
   Genes: gva:HMPREF0424_1333